Organism: Methylomonas lenta. Proteins placed by automatic annotation (unreviewed entries).

Sub-pathway: D-ribose 5-phosphate from beta-D-ribopyranose
Step 2 of 2: ribokinase (EC 2.7.1.15). Genes: rbsK (A1359_17935, A0A177MX41)
  D-ribose + ATP = D-ribose 5-phosphate + ADP + H(+) [RHEA:13697]

Pathway: D-ribose degradation (carbohydrate metabolism) in Methylomonas lenta.
